EMBL GEMs Moraxella porci DSM 25326 CCUG 54912: Histidine metabolism
Organism: Moraxella porci DSM 25326 CCUG 54912
10 reactions and 9 genes.
The model file names no subsystems; reactions are grouped by the subsystem or pathway that their identifiers have in BiGG, VMH, KEGG or MetaCyc, so a group may be only a fragment of its pathway.

- ATP + Alpha-D-Ribose 5-phosphate ⇌ AMP + H+ + 5-Phospho-alpha-D-ribose 1-diphosphate in the cytosol. Phosphoribosylpyrophosphate synthetase (EC 2.7.6.1), encoded by WP_078317942.1.
- ATP + 5-Phospho-alpha-D-ribose 1-diphosphate → Diphosphate + 1-(5-Phosphoribosyl)-ATP in the cytosol. ATP phosphoribosyltransferase (EC 2.4.2.17), encoded by WP_078317264.1.
- H2O + 1-(5-Phosphoribosyl)-ATP → H+ + Diphosphate + 1-(5-Phosphoribosyl)-AMP in the cytosol. Phosphoribosyl-ATP pyrophosphatase (EC 3.6.1.31), encoded by WP_078318198.1.
- H2O + 1-(5-Phosphoribosyl)-AMP → 1-(5-Phosphoribosyl)-5-[(5-phosphoribosylamino)methylideneamino]imidazole-4-carboxamide in the cytosol. Phosphoribosyl-AMP cyclohydrolase (EC 3.5.4.19), encoded by WP_078318198.1.
- 1-(5-Phosphoribosyl)-5-[(5-phosphoribosylamino)methylideneamino]imidazole-4-carboxamide ⇌ 5-[(5-phospho-1-deoxyribulos-1-ylamino)methylideneamino]-1-(5-phosphoribosyl)imidazole-4-carboxamide in the cytosol. 1-(5-phosphoribosyl)-5-[(5-phosphoribosylamino)methylideneamino)imidazole-4-carboxamide isomerase (EC 5.3.1.16), encoded by WP_078318527.1.
- L-Glutamine + 5-[(5-phospho-1-deoxyribulos-1-ylamino)methylideneamino]-1-(5-phosphoribosyl)imidazole-4-carboxamide → 5-Amino-1-(5-Phospho-D-ribosyl)imidazole-4-carboxamide + D-erythro-1-(Imidazol-4-yl)glycerol 3-phosphate + L-Glutamate + H+ in the cytosol. Imidazole-glycerol-3-phosphate synthase (EC 4.1.3.-), encoded by WP_078317314.1 and WP_078317372.1.
- D-erythro-1-(Imidazol-4-yl)glycerol 3-phosphate → H2O + 3-(Imidazol-4-yl)-2-oxopropyl phosphate in the cytosol. Imidazoleglycerol-phosphate dehydratase (EC 4.2.1.19), encoded by WP_078317371.1.
- L-Glutamate + 3-(Imidazol-4-yl)-2-oxopropyl phosphate → 2-Oxoglutarate + L-Histidinol phosphate in the cytosol. Histidinol-phosphate transaminase (EC 2.6.1.9), encoded by WP_078317262.1.
- H2O + L-Histidinol phosphate → L-Histidinol + Phosphate in the cytosol. Histidinol-phosphatase (EC 3.1.3.15), no gene assigned.
- H2O + L-Histidinol + 2 Nicotinamide adenine dinucleotide → 3 H+ + L-Histidine + 2 Nicotinamide adenine dinucleotide - reduced in the cytosol. Histidinol dehydrogenase (EC 1.1.1.23), encoded by WP_078317263.1.

Genes: WP_078317264.1, WP_078317263.1, WP_078317262.1, WP_078317314.1, WP_078317372.1, WP_078317371.1, WP_078318198.1, WP_078318527.1, WP_078317942.1